Organism: Sus scrofa
Source: Rat Genome Database Pathway Ontology annotations
Evidence codes: ISO sequence orthology

Genes annotated directly: ISO from SMPDB (14):
- ALAD (aminolevulinate dehydratase)
- ALAS1 (aminolevulinate, delta-, synthase 1 pseudogene)
- BLVRA (biliverdin reductase A)
- COX10 (cytochrome c oxidase assembly factor heme A:farnesyltransferase COX10)
- COX15 (cytochrome c oxidase assembly homolog COX15)
- CPOX (coproporphyrinogen oxidase)
- FECH (ferrochelatase)
- FTMT (ferritin mitochondrial)
- GUSB (glucuronidase beta)
- HMBS (hydroxymethylbilane synthase)
- HMOX1 (heme oxygenase 1)
- PPOX (protoporphyrinogen oxidase)
- UROD (uroporphyrinogen decarboxylase)
- UROS (uroporphyrinogen III synthase)

Pathway: variegate porphyria pathway
One of several liver porphyrias, all resulting from alterations in the heme biosynthetic pathway. Here, the deficient enzyme is protoporphyrinogen oxidase.
Identifier: PW:0001785
Synonyms: porphyria variegata disease pathway; protocoproporphyria pathway; protoporphyrinogen oxidase deficiency pathway
Parent terms: is a hepatic porphyria pathway
